UDP-alpha-D-glucuronate biosynthesis in Methanobacterium lacus

Class: Nucleotide-sugar biosynthesis. Proteins placed by automatic annotation (unreviewed entries).

Sub-pathway: UDP-alpha-D-glucuronate from UDP-alpha-D-glucose
Step 1 of 1: UDP-glucose 6-dehydrogenase (EC 1.1.1.22). Genes: Metbo_0903 (F0TBS5)
  UDP-alpha-D-glucose + 2 NAD(+) + H2O = UDP-alpha-D-glucuronate + 2 NADH + 3 H(+) [RHEA:23596]
